Clusters of the STRING functional association network
Organism: Dictyostelium purpureum

Prp19 complex, and mRNA Splicing: F0Z7A7_DICPU, F0Z7L9_DICPU, F0Z8B0_DICPU, F0Z8H7_DICPU, F0Z9G4_DICPU, F0Z9L4_DICPU, F0Z9N1_DICPU, F0ZA89_DICPU, F0ZC27_DICPU, F0ZC68_DICPU, F0ZCI8_DICPU, F0ZCY7_DICPU, F0ZFD2_DICPU, F0ZHE9_DICPU, F0ZIP7_DICPU, F0ZJH0_DICPU, F0ZL90_DICPU, F0ZLV6_DICPU, F0ZMI1_DICPU, F0ZPN7_DICPU, F0ZQ01_DICPU, F0ZR29_DICPU, F0ZRJ3_DICPU, F0ZSX0_DICPU, F0ZVD6_DICPU, F0ZVI6_DICPU, F0ZWA3_DICPU, F1A0Z1_DICPU, F1A1Y9_DICPU, F1A2W1_DICPU
Mixed, incl. Prp19 complex, and Cyclophilin-type peptidyl-prolyl cis-trans isomerase: F0Z7A7_DICPU, F0Z7L9_DICPU, F0Z8B0_DICPU, F0Z8H7_DICPU, F0Z9G4_DICPU, F0Z9L4_DICPU, F0Z9N1_DICPU, F0ZA89_DICPU, F0ZC68_DICPU, F0ZCI8_DICPU, F0ZCY7_DICPU, F0ZFD2_DICPU, F0ZHE9_DICPU, F0ZIP7_DICPU, F0ZMI1_DICPU, F0ZQ01_DICPU, F0ZSX0_DICPU, F0ZVD6_DICPU, F0ZVI6_DICPU, F0ZWA3_DICPU, F1A0Z1_DICPU, F1A1Y9_DICPU, F1A2W1_DICPU
Prp19 complex, and Cyclophilin-type peptidyl-prolyl cis-trans isomerase: F0Z7A7_DICPU, F0Z7L9_DICPU, F0Z8B0_DICPU, F0Z8H7_DICPU, F0Z9L4_DICPU, F0Z9N1_DICPU, F0ZA89_DICPU, F0ZC68_DICPU, F0ZCI8_DICPU, F0ZFD2_DICPU, F0ZHE9_DICPU, F0ZIP7_DICPU, F0ZMI1_DICPU, F0ZQ01_DICPU, F0ZVD6_DICPU, F0ZWA3_DICPU, F1A0Z1_DICPU, F1A2W1_DICPU
Prp19 complex, and Cyclophilin-type peptidyl-prolyl cis-trans isomerase: F0Z7A7_DICPU, F0Z7L9_DICPU, F0Z8B0_DICPU, F0Z8H7_DICPU, F0Z9N1_DICPU, F0ZA89_DICPU, F0ZCI8_DICPU, F0ZFD2_DICPU, F0ZIP7_DICPU, F0ZMI1_DICPU, F0ZVD6_DICPU, F0ZWA3_DICPU, F1A2W1_DICPU
Prp19 complex: F0Z7A7_DICPU, F0Z8H7_DICPU, F0ZA89_DICPU, F0ZIP7_DICPU, F0ZVD6_DICPU
Mixed, incl. Generation of catalytic spliceosome for first transesterification step, and AAA domain: F0Z7L9_DICPU, F0Z8B0_DICPU, F0Z9N1_DICPU, F0ZCI8_DICPU, F0ZFD2_DICPU
Prp19 complex, and Regulation of apoptotic process: F0Z9L4_DICPU, F0ZC68_DICPU, F0ZHE9_DICPU, F0ZQ01_DICPU, F1A0Z1_DICPU
Mixed, incl. Saf4/Yju2 protein, and CBF1-interacting co-repressor CIR, N-terminal domain: F0Z9G4_DICPU, F0ZCY7_DICPU, F0ZSX0_DICPU, F0ZVI6_DICPU, F1A1Y9_DICPU
Mixed, incl. Cyclophilin-type peptidyl-prolyl cis-trans isomerase, cyclophilin A-like, and sno(s)RNA processing: F0ZC27_DICPU, F0ZL90_DICPU, F0ZLV6_DICPU, F0ZPN7_DICPU, F0ZRJ3_DICPU
Cyclophilin-like domain superfamily, and mRNA Splicing - Major Pathway: F0Z711_DICPU, F0Z790_DICPU, F0Z9N9_DICPU, F0ZBI8_DICPU, F0ZBL8_DICPU, F0ZD75_DICPU, F0ZGJ7_DICPU, F0ZJA3_DICPU, F0ZKM9_DICPU, F0ZM08_DICPU, F0ZMW1_DICPU, F0ZPK8_DICPU, F0ZR16_DICPU, F0ZS53_DICPU, F0ZTK0_DICPU, F0ZU90_DICPU, F0ZVE4_DICPU, F0ZVH3_DICPU, F0ZXC9_DICPU, F1A0C9_DICPU
Cyclophilin-type peptidyl-prolyl cis-trans isomerase, cyclophilin A-like, and mRNA Splicing - Major Pathway: F0Z711_DICPU, F0Z790_DICPU, F0Z9N9_DICPU, F0ZBL8_DICPU, F0ZD75_DICPU, F0ZGJ7_DICPU, F0ZKM9_DICPU, F0ZM08_DICPU, F0ZPK8_DICPU, F0ZR16_DICPU, F0ZU90_DICPU, F0ZVE4_DICPU, F0ZVH3_DICPU, F0ZXC9_DICPU, F1A0C9_DICPU
Mixed, incl. PRP4-like superfamily, and Domain in DAP-5, eIF4G, MA-3 and other proteins.: F0Z711_DICPU, F0ZPK8_DICPU, F0ZU90_DICPU, F0ZVE4_DICPU, F0ZVH3_DICPU
Mixed, incl. Double-stranded RNA binding, and Nuclear-transcribed mRNA catabolic process, nonsense-mediated decay: F0Z9N9_DICPU, F0ZBL8_DICPU, F0ZD75_DICPU, F0ZKM9_DICPU, F0ZM08_DICPU, F0ZXC9_DICPU
CD36 family, and Poly(ADP-ribose) polymerase catalytic domain: F0Z7W3_DICPU, F0ZIV1_DICPU, F0ZZW2_DICPU, F1A228_DICPU, F1A232_DICPU, F1A3Q1_DICPU
Mixed, incl. Commitment complex, and PWI domain superfamily: F0Z7F8_DICPU, F0ZAK2_DICPU, F0ZB27_DICPU, F0ZBC2_DICPU, F0ZE97_DICPU, F0ZL19_DICPU, F0ZQS0_DICPU, F0ZSU1_DICPU, F1A381_DICPU, F1A3E0_DICPU, F1A689_DICPU
Prespliceosome, and PWI domain superfamily: F0Z7F8_DICPU, F0ZAK2_DICPU, F0ZE97_DICPU, F0ZL19_DICPU, F1A3E0_DICPU
RNA Polymerase II Transcription Termination, and Nucleotide-binding alpha-beta plait domain superfamily: F0Z609_DICPU, F0Z6G0_DICPU, F0Z6V0_DICPU, F0Z7R5_DICPU, F0Z8J5_DICPU, F0ZAJ8_DICPU, F0ZAP2_DICPU, F0ZB22_DICPU, F0ZB23_DICPU, F0ZCU2_DICPU, F0ZDE5_DICPU, F0ZDQ4_DICPU, F0ZE96_DICPU, F0ZF67_DICPU, F0ZFS0_DICPU, F0ZG22_DICPU, F0ZHH7_DICPU, F0ZIF9_DICPU, F0ZKI8_DICPU, F0ZLH7_DICPU, F0ZN81_DICPU, F0ZN83_DICPU, F0ZQ40_DICPU, F0ZQJ7_DICPU, F0ZQL5_DICPU, F0ZS40_DICPU, F0ZU75_DICPU, F0ZUD0_DICPU, F0ZUE2_DICPU, F0ZUS1_DICPU, F0ZVM6_DICPU, F0ZVP7_DICPU, F0ZW88_DICPU, F0ZX75_DICPU, F0ZXD1_DICPU, F0ZXD8_DICPU, F0ZXP4_DICPU, F0ZXX5_DICPU, F0ZY08_DICPU, F0ZY58_DICPU, F0ZZ29_DICPU, F1A069_DICPU, F1A0R1_DICPU, F1A3Z6_DICPU, F1A5R1_DICPU, F1A677_DICPU
Mixed, incl. THO complex, and Nuclear-transcribed mRNA catabolic process, nonsense-mediated decay: F0Z609_DICPU, F0Z6V0_DICPU, F0Z7R5_DICPU, F0Z8J5_DICPU, F0ZAJ8_DICPU, F0ZB22_DICPU, F0ZB23_DICPU, F0ZDE5_DICPU, F0ZF67_DICPU, F0ZG22_DICPU, F0ZKI8_DICPU, F0ZLH7_DICPU, F0ZQJ7_DICPU, F0ZS40_DICPU, F0ZU75_DICPU, F0ZUD0_DICPU, F0ZUE2_DICPU, F0ZUS1_DICPU, F0ZVM6_DICPU, F0ZW88_DICPU, F0ZY08_DICPU, F0ZY58_DICPU, F1A069_DICPU, F1A0R1_DICPU, F1A3Z6_DICPU, F1A677_DICPU
Mixed, incl. Nuclear-transcribed mRNA catabolic process, nonsense-mediated decay, and Exon-exon junction complex: F0Z609_DICPU, F0Z6V0_DICPU, F0Z8J5_DICPU, F0ZAJ8_DICPU, F0ZB22_DICPU, F0ZB23_DICPU, F0ZKI8_DICPU, F0ZQJ7_DICPU, F0ZUD0_DICPU, F0ZUE2_DICPU, F0ZVM6_DICPU, F0ZW88_DICPU, F0ZY58_DICPU, F1A0R1_DICPU, F1A3Z6_DICPU, F1A677_DICPU
Mixed, incl. Exon-exon junction complex, and Nuclear-transcribed mRNA catabolic process, nonsense-mediated decay: F0Z609_DICPU, F0Z6V0_DICPU, F0ZAJ8_DICPU, F0ZB23_DICPU, F0ZUD0_DICPU, F0ZUE2_DICPU, F0ZVM6_DICPU, F0ZW88_DICPU, F0ZY58_DICPU, F1A3Z6_DICPU, F1A677_DICPU
Exon-exon junction complex, and mRNA surveillance pathway: F0Z6V0_DICPU, F0ZAJ8_DICPU, F0ZB23_DICPU, F0ZW88_DICPU, F0ZY58_DICPU
THO complex: F0ZDE5_DICPU, F0ZG22_DICPU, F0ZLH7_DICPU, F0ZS40_DICPU, F0ZU75_DICPU
RNA recognition motif, and Box C/D RNA processing: F0Z6G0_DICPU, F0ZAP2_DICPU, F0ZCU2_DICPU, F0ZDQ4_DICPU, F0ZE96_DICPU, F0ZFS0_DICPU, F0ZHH7_DICPU, F0ZIF9_DICPU, F0ZN81_DICPU, F0ZN83_DICPU, F0ZQ40_DICPU, F0ZQL5_DICPU, F0ZVP7_DICPU, F0ZX75_DICPU, F0ZXD1_DICPU, F0ZXD8_DICPU, F0ZXP4_DICPU, F0ZXX5_DICPU, F0ZZ29_DICPU, F1A5R1_DICPU
RNA recognition motif: F0Z6G0_DICPU, F0ZCU2_DICPU, F0ZDQ4_DICPU, F0ZE96_DICPU, F0ZFS0_DICPU, F0ZIF9_DICPU, F0ZN81_DICPU, F0ZN83_DICPU, F0ZQ40_DICPU, F0ZQL5_DICPU, F0ZX75_DICPU, F0ZXD8_DICPU, F0ZXP4_DICPU, F0ZXX5_DICPU, F0ZZ29_DICPU
ASAP complex, and U2AF complex: F0ZDQ4_DICPU, F0ZE96_DICPU, F0ZQ40_DICPU, F0ZQL5_DICPU, F0ZX75_DICPU
HnRNP-L/PTB, and XRCC4-like, N-terminal domain superfamily: F0Z6G0_DICPU, F0ZN83_DICPU, F0ZXD8_DICPU, F0ZXX5_DICPU, F0ZZ29_DICPU
Mixed, incl. Cactus-binding C-terminus of cactin protein, and post-mRNA release spliceosomal complex: F0ZIA7_DICPU, F0ZJL4_DICPU, F1A0E5_DICPU, F1A3H5_DICPU, F1A3P7_DICPU
Mixed, incl. Paraneoplastic encephalomyelitis antigen, and Regulation of alternative mRNA splicing, via spliceosome: F0Z9H1_DICPU, F0ZDJ0_DICPU, F0ZDP5_DICPU, F0ZDZ3_DICPU, F0ZF84_DICPU, F0ZIL0_DICPU, F0ZML6_DICPU, F0ZPQ5_DICPU, F1A2B6_DICPU, F1A422_DICPU, F1A4N7_DICPU
Mixed, incl. Paraneoplastic encephalomyelitis antigen, and Annealing activity: F0Z9H1_DICPU, F0ZDJ0_DICPU, F0ZF84_DICPU, F0ZPQ5_DICPU, F1A422_DICPU, F1A4N7_DICPU
Mixed, incl. mRNA 3-end processing, and Xrn1, N-terminal: F0Z8Q9_DICPU, F0Z8Y7_DICPU, F0ZA42_DICPU, F0ZA95_DICPU, F0ZAJ1_DICPU, F0ZAS0_DICPU, F0ZAX3_DICPU, F0ZBF1_DICPU, F0ZBJ5_DICPU, F0ZDB8_DICPU, F0ZDK9_DICPU, F0ZFM8_DICPU, F0ZHB0_DICPU, F0ZI06_DICPU, F0ZI90_DICPU, F0ZK27_DICPU, F0ZK64_DICPU, F0ZLC0_DICPU, F0ZNC3_DICPU, F0ZNP6_DICPU, F0ZR60_DICPU, F0ZR78_DICPU, F0ZRF0_DICPU, F0ZS06_DICPU, F0ZSS5_DICPU, F0ZX91_DICPU, F0ZXB4_DICPU, F0ZXP5_DICPU, F0ZZM4_DICPU, F1A0P2_DICPU, F1A0U8_DICPU, F1A129_DICPU, F1A148_DICPU, F1A149_DICPU, F1A1L0_DICPU, F1A3D5_DICPU, F1A5H0_DICPU
Mixed, incl. mRNA cleavage factor complex, and Zinc finger: F0Z8Y7_DICPU, F0ZA42_DICPU, F0ZA95_DICPU, F0ZAJ1_DICPU, F0ZAS0_DICPU, F0ZBF1_DICPU, F0ZBJ5_DICPU, F0ZDB8_DICPU, F0ZDK9_DICPU, F0ZFM8_DICPU, F0ZHB0_DICPU, F0ZI90_DICPU, F0ZK27_DICPU, F0ZK64_DICPU, F0ZLC0_DICPU, F0ZNC3_DICPU, F0ZNP6_DICPU, F0ZR78_DICPU, F0ZS06_DICPU, F0ZSS5_DICPU, F0ZX91_DICPU, F0ZXP5_DICPU, F0ZZM4_DICPU, F1A0P2_DICPU, F1A0U8_DICPU, F1A129_DICPU, F1A148_DICPU, F1A149_DICPU, F1A1L0_DICPU, F1A3D5_DICPU, F1A5H0_DICPU
mRNA cleavage factor complex, and Zinc finger: F0Z8Y7_DICPU, F0ZA42_DICPU, F0ZA95_DICPU, F0ZAJ1_DICPU, F0ZBF1_DICPU, F0ZDB8_DICPU, F0ZFM8_DICPU, F0ZHB0_DICPU, F0ZI90_DICPU, F0ZK27_DICPU, F0ZLC0_DICPU, F0ZNC3_DICPU, F0ZNP6_DICPU, F0ZR78_DICPU, F0ZS06_DICPU, F0ZX91_DICPU, F0ZXP5_DICPU, F0ZZM4_DICPU, F1A0P2_DICPU, F1A0U8_DICPU, F1A129_DICPU, F1A148_DICPU, F1A149_DICPU, F1A1L0_DICPU, F1A3D5_DICPU, F1A5H0_DICPU
mRNA cleavage factor complex, and Suppressor of forked: F0Z8Y7_DICPU, F0ZA42_DICPU, F0ZA95_DICPU, F0ZAJ1_DICPU, F0ZBF1_DICPU, F0ZFM8_DICPU, F0ZHB0_DICPU, F0ZK27_DICPU, F0ZLC0_DICPU, F0ZNC3_DICPU, F0ZNP6_DICPU, F0ZR78_DICPU, F0ZS06_DICPU, F0ZX91_DICPU, F0ZXP5_DICPU, F0ZZM4_DICPU, F1A0U8_DICPU, F1A148_DICPU, F1A149_DICPU, F1A1L0_DICPU, F1A5H0_DICPU
mRNA cleavage factor complex, and Suppressor of forked: F0Z8Y7_DICPU, F0ZA42_DICPU, F0ZA95_DICPU, F0ZAJ1_DICPU, F0ZBF1_DICPU, F0ZFM8_DICPU, F0ZK27_DICPU, F0ZNC3_DICPU, F0ZNP6_DICPU, F0ZR78_DICPU, F0ZS06_DICPU, F0ZXP5_DICPU, F0ZZM4_DICPU, F1A0U8_DICPU, F1A148_DICPU, F1A1L0_DICPU
mRNA cleavage and polyadenylation specificity factor complex: F0Z8Y7_DICPU, F0ZA42_DICPU, F0ZAJ1_DICPU, F0ZBF1_DICPU, F0ZFM8_DICPU, F0ZK27_DICPU, F0ZR78_DICPU, F0ZXP5_DICPU, F1A0U8_DICPU, F1A1L0_DICPU
mRNA cleavage and polyadenylation specificity factor complex: F0ZAJ1_DICPU, F0ZBF1_DICPU, F0ZK27_DICPU, F0ZR78_DICPU, F1A0U8_DICPU
mRNA cleavage factor complex, and Suppressor of forked: F0ZA95_DICPU, F0ZNC3_DICPU, F0ZNP6_DICPU, F0ZS06_DICPU, F0ZZM4_DICPU
Xrn1, N-terminal, and Domain present in proteins, which are involved in regulation of nuclear pre-mRNA: F0Z8Q9_DICPU, F0ZI06_DICPU, F0ZR60_DICPU, F0ZRF0_DICPU, F0ZXB4_DICPU
Nuclear pore, and Nuclear RNA export factor: F0Z800_DICPU, F0Z958_DICPU, F0ZA26_DICPU, F0ZAD0_DICPU, F0ZAE9_DICPU, F0ZAQ5_DICPU, F0ZAR4_DICPU, F0ZAW3_DICPU, F0ZBM8_DICPU, F0ZC08_DICPU, F0ZCB8_DICPU, F0ZDU1_DICPU, F0ZFF7_DICPU, F0ZFW1_DICPU, F0ZG12_DICPU, F0ZI44_DICPU, F0ZJT8_DICPU, F0ZKF5_DICPU, F0ZLV0_DICPU, F0ZP45_DICPU, F0ZP55_DICPU, F0ZRN7_DICPU, F0ZSF0_DICPU, F0ZSK1_DICPU, F0ZSK7_DICPU, F0ZT07_DICPU, F0ZTI1_DICPU, F0ZTJ9_DICPU, F0ZUB6_DICPU, F0ZUM9_DICPU, F0ZUT6_DICPU, F0ZVP5_DICPU, F0ZVY7_DICPU, F0ZWU1_DICPU, F0ZX11_DICPU, F1A0T6_DICPU, F1A0T7_DICPU, F1A104_DICPU, F1A128_DICPU, F1A1W3_DICPU, F1A2R1_DICPU, F1A2Z2_DICPU, F1A3I2_DICPU, F1A4D8_DICPU, F1A524_DICPU, F1A5B5_DICPU, F1A5L2_DICPU, F1A5N0_DICPU, F1A6A9_DICPU
Nuclear pore: F0Z800_DICPU, F0Z958_DICPU, F0ZA26_DICPU, F0ZAD0_DICPU, F0ZAE9_DICPU, F0ZAQ5_DICPU, F0ZAR4_DICPU, F0ZAW3_DICPU, F0ZBM8_DICPU, F0ZC08_DICPU, F0ZCB8_DICPU, F0ZDU1_DICPU, F0ZFF7_DICPU, F0ZFW1_DICPU, F0ZI44_DICPU, F0ZJT8_DICPU, F0ZKF5_DICPU, F0ZLV0_DICPU, F0ZP45_DICPU, F0ZP55_DICPU, F0ZRN7_DICPU, F0ZSF0_DICPU, F0ZSK1_DICPU, F0ZSK7_DICPU, F0ZT07_DICPU, F0ZTJ9_DICPU, F0ZUB6_DICPU, F0ZUM9_DICPU, F0ZUT6_DICPU, F0ZVP5_DICPU, F0ZVY7_DICPU, F0ZWU1_DICPU, F0ZX11_DICPU, F1A0T6_DICPU, F1A0T7_DICPU, F1A128_DICPU, F1A2R1_DICPU, F1A2Z2_DICPU, F1A3I2_DICPU, F1A4D8_DICPU, F1A524_DICPU, F1A5B5_DICPU, F1A5L2_DICPU, F1A5N0_DICPU
